One subsystem of EMBL GEMs Bacillus ndiopicus, a genome-scale metabolic model of Bacillus ndiopicus: 5 reactions and 5 genes.
The model file names no subsystems; reactions are grouped by the subsystem or pathway that their identifiers have in BiGG, VMH, KEGG or MetaCyc, so a group may be only a fragment of its pathway.

1. Malic enzyme (NAD), EC 1.1.1.39
   L-Malate + NAD+ => CO2 + NADH + Pyruvate  (cytosol)
   Genes: WP_042473651.1

2. Malic enzyme (NADP), EC 1.1.1.40
   L-Malate + NADP+ => CO2 + NADPH + Pyruvate  (cytosol)
   Genes: WP_042473651.1

3. Inorganic diphosphatase, EC 3.6.1.1
   H2O + Diphosphate => H+ + 2 Phosphate  (cytosol)
   Genes: WP_042471353.1 or WP_042474659.1 or WP_042477043.1

4. Inorganic triphosphatase, EC 3.6.1.25
   H2O + Inorganic triphosphate => H+ + Phosphate + Diphosphate  (cytosol)
   Genes: WP_042471353.1

5. Phosphoenolpyruvate carboxykinase, EC 4.1.1.49
   ATP + Oxaloacetate => ADP + CO2 + Phosphoenolpyruvate  (cytosol)
   Genes: WP_042474424.1

Genes: WP_042473651.1, WP_042471353.1, WP_042474659.1, WP_042477043.1, WP_042474424.1

Subsystem: Anaplerotic Reactions